Putrescine biosynthesis via agmatine pathway in Citrobacter arsenatis

Class: Amine and polyamine biosynthesis. Proteins placed by automatic annotation (unreviewed entries).

Sub-pathway: putrescine from agmatine
Step 1 of 1: agmatinase (EC 3.5.3.11). Genes: speB (E1B03_21940, A0A4P6WV59)
  agmatine + H2O = urea + putrescine [RHEA:13929]
